Organism: Vigna unguiculata

Inferred computationally, by protein orthology, from the curated rice pathway; names of forms and residue numbers follow that pathway's proteins.

Steps (the source gives no order; links and order are inferred where one step's product is used by another):

Step 1. Activation of CDK-activating kinase
Equation: Homologues of CAK + Homologues of CycH-1 => CAK:CycH-1
Takes place in: nucleoplasm
Where:
  Homologues of CAK = any of Vigun04g029700.v1.2, Vigun03g006500.v1.2
  Homologues of CycH-1 = any of Vigun07g146200.v1.2, Vigun09g120900.v1.2, Vigun09g120600.v1.2
  CAK:CycH-1 = complex of Homologues of CAK, Homologues of CycH-1
Followed by: step 3

Step 2. Formation of partially active CDKA:CycD complex
Equation: Homologues of CDKA-1 + CycD => CDKA:CycD
Takes place in: nucleoplasm
Where:
  Homologues of CDKA-1 = any of Vigun06g134500.v1.2, Vigun03g138700.v1.2
  CycD = any of Homologues of CycD2-1, Homologues of CycD3-2, Homologues of CycD4-1
  Homologues of CycD2-1 = any of Vigun02g072800.v1.2, Vigun03g240100.v1.2
  Homologues of CycD3-2 = any of Vigun08g027600.v1.2, Vigun09g235400.v1.2, Vigun02g147000.v1.2, Vigun03g281400.v1.2, Vigun07g259000.v1.2
  Homologues of CycD4-1 = any of Vigun03g230600.v1.2, Vigun09g183700.v1.2, Vigun08g106900.v1.2, Vigun02g083000.v1.2
  CDKA:CycD = complex of Homologues of CDKA-1, CycD
Followed by: step 3, step 4

Step 3. Formation of active Phospho-CDKA:CycD complex
Equation: CDKA:CycD + ATP => Phospho-CDKA:CycD + ADP
Takes place in: nucleoplasm
Catalyst: CAK:CycH-1, cyclin-dependent protein serine/threonine kinase activity (EC 2.7.11.22)
Where:
  Phospho-CDKA:CycD = complex of CycD, Homologues of Phospho-CDKA-1
  Homologues of Phospho-CDKA-1 = any of phospho-Vigun06g134500.v1.2, phospho-Vigun03g138700.v1.2
  phospho-Vigun06g134500.v1.2: with phosphorylated residue
  phospho-Vigun03g138700.v1.2: with phosphorylated residue

Step 4. Inactivation of CDKA:CycD complex by binding of CDK inhibitors
Equation: Vigun05g128800.v1.2 + CDKA:CycD => CDKA:CycD:KRP
Takes place in: nucleoplasm
Where:
  CDKA:CycD:KRP = complex of Vigun05g128800.v1.2, CDKA:CycD

Participating genes (19): Vigun02g072800.v1.2, Vigun02g083000.v1.2, Vigun02g147000.v1.2, Vigun03g006500.v1.2, Vigun03g138700.v1.2, Vigun03g230600.v1.2, Vigun03g240100.v1.2, Vigun03g281400.v1.2, Vigun04g029700.v1.2, Vigun05g128800.v1.2, Vigun06g134500.v1.2, Vigun07g146200.v1.2, Vigun07g259000.v1.2, Vigun08g027600.v1.2, Vigun08g106900.v1.2, Vigun09g120600.v1.2, Vigun09g120900.v1.2, Vigun09g183700.v1.2, Vigun09g235400.v1.2

Name of the pathway: G1 phase
Plant Reactome R-VUN-9640760

Parent pathway: Mitosis